Organism: Fonsecaea nubica. Proteins placed by automatic annotation (unreviewed entries).

Sub-pathway: chorismate from D-erythrose 4-phosphate and phosphoenolpyruvate
Step 1 of 7: 3-deoxy-7-phosphoheptulonate synthase (EC 2.5.1.54). Genes: AYO20_08159 (A0A178CQ92)
  D-erythrose 4-phosphate + phosphoenolpyruvate + H2O = 7-phospho-2-dehydro-3-deoxy-D-arabino-heptonate + phosphate [RHEA:14717]
Step 6 of 7: 3-phosphoshikimate 1-carboxyvinyltransferase (EC 2.5.1.19); 3-dehydroquinate synthase (EC 4.2.3.4); 3-dehydroquinate dehydratase (EC 4.2.1.10); shikimate dehydrogenase (NADP(+)) (EC 1.1.1.25); shikimate kinase (EC 2.7.1.71). Genes: AYO20_06722 (A0A178CXT0)
  3-phosphoshikimate + phosphoenolpyruvate = 5-O-(1-carboxyvinyl)-3-phosphoshikimate + phosphate [RHEA:21256]
  7-phospho-2-dehydro-3-deoxy-D-arabino-heptonate = 3-dehydroquinate + phosphate [RHEA:21968]
  3-dehydroquinate = 3-dehydroshikimate + H2O [RHEA:21096]
  shikimate + NADP(+) = 3-dehydroshikimate + NADPH + H(+) [RHEA:17737]
  shikimate + ATP = 3-phosphoshikimate + ADP + H(+) [RHEA:13121]
Step 7 of 7: chorismate synthase (EC 4.2.3.5). Genes: AYO20_06464 (A0A178CWI3)
  5-O-(1-carboxyvinyl)-3-phosphoshikimate = chorismate + phosphate [RHEA:21020]

Pathway: chorismate biosynthesis (metabolic intermediate biosynthesis) in Fonsecaea nubica.
